MapMan bin: RNA biosynthesis > transcriptional regulation > transcription factor (SBP)
Species: Carpinus fangiana
Database: MapMan bin assignment (PLAZA 5.0)
Identifier: 15.5.18
Parent bin: RNA biosynthesis > transcriptional regulation

Genes assigned to this bin (15):
Cfa004887 Cfa007055 Cfa007059 Cfa007212 Cfa010255 Cfa011131 Cfa012885 Cfa014160 Cfa014642 Cfa015518 Cfa016903 Cfa018775 Cfa019362 Cfa020566 Cfa021286
